Glycine biosynthesis in Halomicrobium mukohataei DSM 12286

Class: Amino-acid biosynthesis. Proteins placed by automatic annotation (unreviewed entries).

Sub-pathway: glycine from L-serine
Step 1 of 1: glycine hydroxymethyltransferase (EC 2.1.2.1). Genes: glyA (Hmuk_2216, C7NWW9), glyA (Hmuk_2892, C7P0Y2)
  (6R)-5,10-methylene-5,6,7,8-tetrahydrofolate + glycine + H2O = (6S)-5,6,7,8-tetrahydrofolate + L-serine [RHEA:15481]
